Organism: Lentilactobacillus buchneri ATCC 4005, genome GCF_018314255.1 (Bacilli); 1 of 24 orthologous groups of one pathway present.

- PduO, Cob(II)alamin adenosyltransferase (COG2096; EC 2.5.1.17): KE627_RS06465 (WP_013729032.1, 178 aa)
Not found in this genome: CysG (COG0007), CobF (COG2243), CobJ (COG1010), CobM (COG2875), CobK (COG2099), CobL (COG2241), CobL (COG2242), CobH (COG2082), CobB (COG1797), CobN (COG1429), CobT2 (COG4547), BtuR (COG2109), CobQ (COG1492), CbiB (COG1270), CobY (COG2266), CobU (COG2087), CobS (COG0368), CbiK (COG4822), SirB (COG2138), CbiG (COG2073), CbiD (COG1903), CobT (COG2038), CbiZ (COG1865)

Pathway or system: Cobalamine/B12 biosynthesis.
